Pathway: Folate biosynthesis - Gordonia bronchialis
KEGG pathway gbr00790
Organism: Gordonia bronchialis (Prokaryotes > Bacteria > Actinomycetota > Gordonia)
Derived from the reference map by orthology, which does not show that the pathway is active here.
Class: Metabolism > Metabolism of cofactors and vitamins

## Tetrahydrofolate biosynthesis, GTP => THF (module M00126, complete in this genome)
(1) GTP => Formamidopyrimidine nucleoside triphosphate. GTP + H2O <=> Formamidopyrimidine nucleoside triphosphate (R00428, EC 3.5.4.16). Catalysed by GTP cyclohydrolase IA: Gbro_4016.
(2) Formamidopyrimidine nucleoside triphosphate => 2,5-Diaminopyrimidine nucleoside triphosphate. Formamidopyrimidine nucleoside triphosphate + H2O <=> 2,5-Diaminopyrimidine nucleoside triphosphate + Formate (R05046, EC 3.5.4.16). Catalysed by GTP cyclohydrolase IA: Gbro_4016.
(3) 2,5-Diaminopyrimidine nucleoside triphosphate <=> 2,5-Diamino-6-(5'-triphosphoryl-3',4'-trihydroxy-2'-oxopentyl)-amino-4-oxopyrimidine (R05048, EC 3.5.4.16). Catalysed by GTP cyclohydrolase IA: Gbro_4016.
(4) 2,5-Diamino-6-(5'-triphosphoryl-3',4'-trihydroxy-2'-oxopentyl)-amino-4-oxopyrimidine => 7,8-Dihydroneopterin 3'-triphosphate. 7,8-Dihydroneopterin 3'-triphosphate + H2O <=> 2,5-Diamino-6-(5'-triphosphoryl-3',4'-trihydroxy-2'-oxopentyl)-amino-4-oxopyrimidine (R04639, EC 3.5.4.16). Catalysed by GTP cyclohydrolase IA: Gbro_4016.
(5) 7,8-Dihydroneopterin 3'-triphosphate => Dihydroneopterin phosphate. Reaction R04638. No gene is listed for this step.
(6) Dihydroneopterin phosphate => 7,8-Dihydroneopterin. Reaction R04621. No gene is listed for this step.
  Alternative to steps 5-6: 7,8-Dihydroneopterin 3'-triphosphate => 7,8-Dihydroneopterin. 7,8-Dihydroneopterin 3'-triphosphate + 3 H2O <=> 7,8-Dihydroneopterin + 3 Orthophosphate (R04620, EC 3.1.3.1). Catalysed by alkaline phosphatase D: Gbro_1650, Gbro_2184.
(7) 7,8-Dihydroneopterin => 6-(Hydroxymethyl)-7,8-dihydropterin. 7,8-Dihydroneopterin <=> Glycolaldehyde + 6-(Hydroxymethyl)-7,8-dihydropterin (R03504, EC 4.1.2.25). Catalysed by 7,8-dihydroneopterin aldolase/epimerase/oxygenase: Gbro_4014.
(8) 6-(Hydroxymethyl)-7,8-dihydropterin => 6-Hydroxymethyl-7,8-dihydropterin diphosphate. ATP + 6-(Hydroxymethyl)-7,8-dihydropterin <=> AMP + 6-Hydroxymethyl-7,8-dihydropterin diphosphate (R03503, EC 2.7.6.3). Catalysed by 2-amino-4-hydroxy-6-hydroxymethyldihydropteridine diphosphokinase: Gbro_4013.
(9) From the product of step 7: 6-(Hydroxymethyl)-7,8-dihydropterin => Dihydropteroate. 6-(Hydroxymethyl)-7,8-dihydropterin + 4-Aminobenzoate <=> Dihydropteroate + H2O (R03066, EC 2.5.1.15). Catalysed by dihydropteroate synthase: Gbro_4015.
(10) From the product of step 8: 6-Hydroxymethyl-7,8-dihydropterin diphosphate => Dihydropteroate. 6-Hydroxymethyl-7,8-dihydropterin diphosphate + 4-Aminobenzoate <=> Diphosphate + Dihydropteroate (R03067, EC 2.5.1.15). Catalysed by dihydropteroate synthase: Gbro_4015.
(11) Dihydropteroate => Dihydrofolate. ATP + Dihydropteroate + L-Glutamate <=> ADP + Orthophosphate + Dihydrofolate (R02237, EC 6.3.2.12, 6.3.2.17). Catalysed by dihydrofolate synthase / folylpolyglutamate synthase: Gbro_2054.
(12) Dihydrofolate <=> Tetrahydrofolate. Tetrahydrofolate + NAD+ <=> Dihydrofolate + NADH + H+ (R00936, EC 1.5.1.3). Catalysed by dihydrofolate reductase: Gbro_2177. Alternatively: Tetrahydrofolate + NADP+ <=> Dihydrofolate + NADPH + H+ (R00939, EC 1.5.1.3). Catalysed by dihydrofolate reductase: Gbro_2177.

## Molybdenum cofactor biosynthesis, GTP => molybdenum cofactor (module M00880, partly present)
(1) GTP => (8S)-3',8-Cyclo-7,8-dihydroguanosine 5'-triphosphate. GTP + S-Adenosyl-L-methionine + Reduced acceptor <=> (8S)-3',8-Cyclo-7,8-dihydroguanosine 5'-triphosphate + 5'-Deoxyadenosine + L-Methionine + Acceptor (R09394, EC 4.1.99.22). Catalysed by GTP 3',8-cyclase: Gbro_1233.
(2) (8S)-3',8-Cyclo-7,8-dihydroguanosine 5'-triphosphate => Precursor Z. (8S)-3',8-Cyclo-7,8-dihydroguanosine 5'-triphosphate + H2O <=> Precursor Z + Diphosphate (R11372, EC 4.6.1.17). Catalysed by cyclic pyranopterin monophosphate synthase: Gbro_1227.
(3) Precursor Z => Molybdopterin. Precursor Z + 2 Thiocarboxy-[sulfur-carrier protein] <=> Molybdopterin + 2 Sulfur-carrier protein (R09395, EC 2.8.1.12). Catalysed by molybdopterin synthase catalytic subunit: Gbro_1229.
(4) Molybdopterin => Adenylated molybdopterin. Reaction R09726. No gene is listed for this step.
(5) Adenylated molybdopterin => Molybdoenzyme molybdenum cofactor. Adenylated molybdopterin + Molybdate <=> Molybdoenzyme molybdenum cofactor + AMP + H2O (R09735, EC 2.10.1.1). Catalysed by molybdopterin molybdotransferase: Gbro_0677, Gbro_1414.

## Further reactions
  GTP => 2,5-Diamino-6-(5-phospho-D-ribosylamino)pyrimidin-4(3H)-one. GTP + 4 H2O <=> Formate + 2,5-Diamino-6-(5-phospho-D-ribosylamino)pyrimidin-4(3H)-one + 2 Orthophosphate (R00425, EC 3.5.4.25). Catalysed by 3,4-dihydroxy 2-butanone 4-phosphate synthase / GTP cyclohydrolase II: Gbro_1693, Gbro_2355.
  7,8-Dihydroneopterin => 7,8-Dihydroxanthopterin. 7,8-Dihydroneopterin + Oxygen <=> 7,8-Dihydroxanthopterin + Formate + Glycolaldehyde (R11037, EC 1.13.11.81). Catalysed by 7,8-dihydroneopterin aldolase/epimerase/oxygenase: Gbro_4014.
  7,8-Dihydroneopterin <=> 7,8-Dihydromonapterin (R11073, EC 5.1.99.8). Catalysed by 7,8-dihydroneopterin aldolase/epimerase/oxygenase: Gbro_4014.
  Dihydrofolate <=> Folate. Dihydrofolate + NAD+ <=> Folate + NADH + H+ (R02235, EC 1.5.1.3). Catalysed by dihydrofolate reductase: Gbro_2177.
  Folate => Tetrahydrofolate. Tetrahydrofolate + 2 NAD+ <=> Folate + 2 NADH + 2 H+ (R00937, EC 1.5.1.3). Catalysed by dihydrofolate reductase: Gbro_2177.
  Tetrahydrofolate <=> THF-L-glutamate. ATP + Tetrahydrofolate + L-Glutamate <=> ADP + Orthophosphate + THF-L-glutamate (R00942, EC 6.3.2.17). Catalysed by dihydrofolate synthase / folylpolyglutamate synthase: Gbro_2054.
  Folate => Tetrahydrofolate. Tetrahydrofolate + 2 NADP+ <=> Folate + 2 NADPH + 2 H+ (R00940, EC 1.5.1.3). Catalysed by dihydrofolate reductase: Gbro_2177.
  Dihydrofolate <=> Folate. Dihydrofolate + NADP+ <=> Folate + NADPH + H+ (R02236, EC 1.5.1.3). Catalysed by dihydrofolate reductase: Gbro_2177.
  4a-Hydroxytetrahydrobiopterin => Dihydrobiopterin. 4a-Hydroxytetrahydrobiopterin <=> Dihydrobiopterin + H2O (R04734, EC 4.2.1.96). Catalysed by 4a-hydroxytetrahydrobiopterin dehydratase: Gbro_0586.
  7,8-Dihydrobiopterin => Tetrahydrobiopterin. Tetrahydrobiopterin + NADP+ <=> 7,8-Dihydrobiopterin + NADPH + H+ (R11765, EC 1.5.1.3). Catalysed by dihydrofolate reductase: Gbro_2177.
  Molybdoenzyme molybdenum cofactor => Guanylyl molybdenum cofactor. Molybdoenzyme molybdenum cofactor + GTP <=> Guanylyl molybdenum cofactor + Diphosphate (R11581, EC 2.7.7.77). Catalysed by molybdenum cofactor guanylyltransferase: Gbro_2052.
  Chorismate => 4-Amino-4-deoxychorismate. Chorismate + L-Glutamine <=> 4-Amino-4-deoxychorismate + L-Glutamate (R01716, EC 2.6.1.85). Catalysed by para-aminobenzoate synthetase component II: Gbro_0024; para-aminobenzoate synthetase component I: Gbro_1489.
  4-Amino-4-deoxychorismate => 4-Aminobenzoate. 4-Amino-4-deoxychorismate <=> 4-Aminobenzoate + Pyruvate (R05553, EC 4.1.3.38). Catalysed by 4-amino-4-deoxychorismate lyase: Gbro_0953.
  THF-polyglutamate <=> THF-polyglutamate. ATP + THF-polyglutamate(n) + L-Glutamate <=> ADP + Orthophosphate + THF-polyglutamate(n+1) (R04241, EC 6.3.2.17). Catalysed by dihydrofolate synthase / folylpolyglutamate synthase: Gbro_2054.

## Modules complete in this genome
  Tetrahydrofolate biosynthesis, GTP => THF (M00126)
